Molybdopterin biosynthesis in Nesterenkonia xinjiangensis

Class: Cofactor biosynthesis. Proteins placed by automatic annotation (unreviewed entries).

Member: molybdopterin molybdotransferase (EC 2.10.1.1). Genes: HNR09_001020 (A0A7Z0GKD2), HNR09_002550 (A0A7Z0GN91)
  adenylyl-molybdopterin + molybdate = Mo-molybdopterin + AMP + H(+) [RHEA:35047]
Member: GTP 3',8-cyclase (EC 4.1.99.22). Genes: moaA (HNR09_002549, A0A7Z0GQ98)
  GTP + AH2 + S-adenosyl-L-methionine = (8S)-3',8-cyclo-7,8-dihydroguanosine 5'-triphosphate + 5'-deoxyadenosine + L-methionine + A + H(+) [RHEA:49576]
Member: cyclic pyranopterin monophosphate synthase (EC 4.6.1.17). Genes: moaC (HNR09_002551, A0A7Z0GN94)
  (8S)-3',8-cyclo-7,8-dihydroguanosine 5'-triphosphate = cyclic pyranopterin phosphate + diphosphate [RHEA:49580]
